D-tagatose 6-phosphate degradation in Caryophanon tenue

Class: Carbohydrate metabolism. Proteins placed by automatic annotation (unreviewed entries).

Sub-pathway: D-glyceraldehyde 3-phosphate and glycerone phosphate from D-tagatose 6-phosphate
Step 1 of 2: tagatose-6-phosphate kinase (EC 2.7.1.144). Genes: A6M13_14400 (A0A1C0YD16)
  D-tagatofuranose 6-phosphate + ATP = D-tagatofuranose 1,6-bisphosphate + ADP + H(+) [RHEA:12420]
